Glycerophospholipid metabolism in Thauera chlorobenzoica 3CB1 (part 1 of 2)
Subsystem of EMBL GEMs Thauera chlorobenzoica 3CB1, a genome-scale metabolic model of Thauera chlorobenzoica 3CB1. It holds 181 reactions and 19 genes.
The model file names no subsystems; reactions are grouped by the subsystem or pathway that their identifiers have in BiGG, VMH, KEGG or MetaCyc, so a group may be only a fragment of its pathway.

1. Acyl-(acyl carrier protein):phosphate acyltransferase (C12:0)
   Dodecanoyl-ACP (n-C12:0ACP) + H+ + Phosphate → Acyl carrier protein + Dodecanoly-phosphate (n-C12:0)  (cytosol)
   Genes: WP_075149707.1 or (WP_004255952.1 and WP_075149707.1)

2. Acyl-phosphate:glycerol-3-phosphate acyltransferase (C12:0)
   Dodecanoly-phosphate (n-C12:0) + Glycerol 3-phosphate → 1-dodecanoyl-sn-glycerol 3-phosphate + H+ + Phosphate  (cytosol)
   Genes: WP_075148279.1

3. 1-tetradecanoyl-sn-glycerol 3-phosphate O-acyltransferase (n-C12:0), EC 2.3.1.51
   1-dodecanoyl-sn-glycerol 3-phosphate + Dodecanoyl-ACP (n-C12:0ACP) → Acyl carrier protein + 1,2-didodecanoyl-sn-glycerol 3-phosphate  (cytosol)
   Genes: WP_075147086.1

4. CDP-diacylglycerol synthetase (n-C12:0), EC 2.7.7.41
   CTP + H+ + 1,2-didodecanoyl-sn-glycerol 3-phosphate → CDP-1,2-didodecanoylglycerol + Diphosphate  (cytosol)
   Genes: WP_075148933.1

5. Phosphatidylglycerol synthase (n-C12:0), EC 2.7.8.5
   CDP-1,2-didodecanoylglycerol + Glycerol 3-phosphate → CMP + H+ + Phosphatidylglycerophosphate (didodecanoyl, n-C12:0)  (cytosol)
   Genes: WP_075148653.1

6. Phosphatidylglycerol phosphate phosphatase (n-C14:0), EC 3.1.3.27
   H2O + Phosphatidylglycerophosphate (didodecanoyl, n-C12:0) → Phosphatidylglycerol (didodecanoyl, n-C12:0) + Phosphate  (cytosol)
   Genes: WP_075147875.1 or WP_075149163.1

7. Phosphatidylserine syntase (n-C12:0), EC 2.7.8.8
   CDP-1,2-didodecanoylglycerol + L-Serine → CMP + H+ + Phosphatidylserine (didodecanoyl, n-C12:0)  (cytosol)
   Genes: WP_075149679.1

8. Phosphatidylserine decarboxylase (n-C12:0), EC 4.1.1.65
   H+ + Phosphatidylserine (didodecanoyl, n-C12:0) → CO2 + Phosphatidylethanolamine (didodecanoyl, n-C12:0)  (cytosol)
   Genes: WP_075146968.1

9. Phosphatidate phosphatase (n-C12:0)
   H2O + 1,2-didodecanoyl-sn-glycerol 3-phosphate → 1,2-Diacyl-sn-glycerol (didodecanoyl, n-C12:0) + Phosphate  (cytosol)
   Genes: WP_075149163.1

10. Diacylglycerol kinase (n-C12:0)
   1,2-Diacyl-sn-glycerol (didodecanoyl, n-C12:0) + ATP → ADP + H+ + 1,2-didodecanoyl-sn-glycerol 3-phosphate  (cytosol)
   Genes: WP_075148702.1

11. Acyl-(acyl carrier protein):phosphate acyltransferase (C14:0)
   H+ + Myristoyl-ACP (n-C14:0ACP) + Phosphate → Acyl carrier protein + Tetradecanoyl-phosphate (n-C14:0)  (cytosol)
   Genes: WP_075149707.1 or (WP_004255952.1 and WP_075149707.1)

12. Acyl-phosphate:glycerol-3-phosphate acyltransferase (C14:0)
   Glycerol 3-phosphate + Tetradecanoyl-phosphate (n-C14:0) → 1-tetradecanoyl-sn-glycerol 3-phosphate + H+ + Phosphate  (cytosol)
   Genes: WP_075148279.1

13. 1-tetradecanoyl-sn-glycerol 3-phosphate O-acyltransferase (n-C14:0), EC 2.3.1.51
   1-tetradecanoyl-sn-glycerol 3-phosphate + Myristoyl-ACP (n-C14:0ACP) → Acyl carrier protein + 1,2-ditetradecanoyl-sn-glycerol 3-phosphate  (cytosol)
   Genes: WP_075147086.1

14. CDP-diacylglycerol synthetase (n-C14:0), EC 2.7.7.41
   CTP + H+ + 1,2-ditetradecanoyl-sn-glycerol 3-phosphate → CDP-1,2-ditetradecanoylglycerol + Diphosphate  (cytosol)
   Genes: WP_075148933.1

15. Phosphatidylglycerol synthase (n-C14:0)
   CDP-1,2-ditetradecanoylglycerol + Glycerol 3-phosphate → CMP + H+ + Phosphatidylglycerophosphate (ditetradecanoyl, n-C14:0)  (cytosol)
   Genes: WP_075148653.1

16. Phosphatidylglycerol phosphate phosphatase (n-C14:0)
   H2O + Phosphatidylglycerophosphate (ditetradecanoyl, n-C14:0) → Phosphatidylglycerol (ditetradecanoyl, n-C14:0) + Phosphate  (cytosol)
   Genes: WP_075147875.1 or WP_075149163.1

17. Phosphatidylserine syntase (n-C14:0)
   CDP-1,2-ditetradecanoylglycerol + L-Serine → CMP + H+ + Phosphatidylserine (ditetradecanoyl, n-C14:0)  (cytosol)

18. Phosphatidylserine decarboxylase (n-C14:0)
   H+ + Phosphatidylserine (ditetradecanoyl, n-C14:0) → CO2 + Phosphatidylethanolamine (ditetradecanoyl, n-C14:0)  (cytosol)
   Genes: WP_075146968.1

19. Phosphatidate phosphatase (n-C14:0)
   H2O + 1,2-ditetradecanoyl-sn-glycerol 3-phosphate → 1,2-Diacyl-sn-glycerol (ditetradecanoyl, n-C14:0) + Phosphate  (cytosol)
   Genes: WP_075149163.1

20. Diacylglycerol kinase (n-C14:0)
   1,2-Diacyl-sn-glycerol (ditetradecanoyl, n-C14:0) + ATP → ADP + H+ + 1,2-ditetradecanoyl-sn-glycerol 3-phosphate  (cytosol)
   Genes: WP_075148702.1

21. Acyl-(acyl carrier protein):phosphate acyltransferase (C14:1)
   H+ + Phosphate + Cis-tetradec-7-enoyl-[acyl-carrier protein] (n-C14:1) → Acyl carrier protein + Tetradecanoyl-phosphate (n-C14:1)  (cytosol)
   Genes: WP_075149707.1 or (WP_004255952.1 and WP_075149707.1)

22. Acyl-phosphate:glycerol-3-phosphate acyltransferase (C14:1)
   Glycerol 3-phosphate + Tetradecanoyl-phosphate (n-C14:1) → 1-tetradec-7-enoyl-sn-glycerol 3-phosphate + H+ + Phosphate  (cytosol)
   Genes: WP_075148279.1

23. 1-tetradec-7-enoyl-sn-glycerol 3-phosphate O-acyltransferase (n-C14:1), EC 2.3.1.51
   1-tetradec-7-enoyl-sn-glycerol 3-phosphate + Cis-tetradec-7-enoyl-[acyl-carrier protein] (n-C14:1) → Acyl carrier protein + 1,2-ditetradec-7-enoyl-sn-glycerol 3-phosphate  (cytosol)
   Genes: WP_075147086.1

24. CDP-diacylglycerol synthetase (n-C14:1), EC 2.7.7.41
   CTP + H+ + 1,2-ditetradec-7-enoyl-sn-glycerol 3-phosphate → CDP-1,2-ditetradec-7-enoylglycerol + Diphosphate  (cytosol)
   Genes: WP_075148933.1

25. Phosphatidylglycerol synthase (n-C14:1)
   CDP-1,2-ditetradec-7-enoylglycerol + Glycerol 3-phosphate → CMP + H+ + Phosphatidylglycerophosphate (ditetradec-7-enoyl, n-C14:1)  (cytosol)
   Genes: WP_075148653.1

26. Phosphatidylglycerol phosphate phosphatase (n-C14:1)
   H2O + Phosphatidylglycerophosphate (ditetradec-7-enoyl, n-C14:1) → Phosphatidylglycerol (ditetradec-7-enoyl, n-C14:1) + Phosphate  (cytosol)
   Genes: WP_075147875.1 or WP_075149163.1

27. Phosphatidylserine syntase (n-C14:1)
   CDP-1,2-ditetradec-7-enoylglycerol + L-Serine → CMP + H+ + Phosphatidylserine (ditetradec-7-enoyl, n-C14:1)  (cytosol)

28. Phosphatidylserine decarboxylase (n-C14:1)
   H+ + Phosphatidylserine (ditetradec-7-enoyl, n-C14:1) → CO2 + Phosphatidylethanolamine (ditetradec-7-enoyl, n-C14:1)  (cytosol)
   Genes: WP_075146968.1

29. Phosphatidate phosphatase (n-C14:1)
   H2O + 1,2-ditetradec-7-enoyl-sn-glycerol 3-phosphate → 1,2-Diacyl-sn-glycerol (ditetradec-7-enoyl, n-C14:1) + Phosphate  (cytosol)
   Genes: WP_075149163.1

30. Diacylglycerol kinase (n-C14:1)
   1,2-Diacyl-sn-glycerol (ditetradec-7-enoyl, n-C14:1) + ATP → ADP + H+ + 1,2-ditetradec-7-enoyl-sn-glycerol 3-phosphate  (cytosol)
   Genes: WP_075148702.1

31. Acyl-(acyl carrier protein):phosphate acyltransferase (C16:0)
   H+ + Palmitoyl-ACP (n-C16:0ACP) + Phosphate → Acyl carrier protein + Hexadecanoyl-phosphate (n-C16:0)  (cytosol)
   Genes: WP_075149707.1 or (WP_004255952.1 and WP_075149707.1)

32. Acyl-phosphate:glycerol-3-phosphate acyltransferase (C16:0)
   Glycerol 3-phosphate + Hexadecanoyl-phosphate (n-C16:0) → 1-hexadecanoyl-sn-glycerol 3-phosphate + H+ + Phosphate  (cytosol)
   Genes: WP_075148279.1

33. 1-hexadecanoyl-sn-glycerol 3-phosphate O-acyltransferase (n-C16:0), EC 2.3.1.51
   1-hexadecanoyl-sn-glycerol 3-phosphate + Palmitoyl-ACP (n-C16:0ACP) → Acyl carrier protein + 1,2-dihexadecanoyl-sn-glycerol 3-phosphate  (cytosol)
   Genes: WP_075147086.1

34. CDP-diacylglycerol synthetase (n-C16:0), EC 2.7.7.41
   CTP + H+ + 1,2-dihexadecanoyl-sn-glycerol 3-phosphate → CDP-1,2-dihexadecanoylglycerol + Diphosphate  (cytosol)
   Genes: WP_075148933.1

35. Phosphatidylglycerol synthase (n-C16:0), EC 2.7.8.5
   CDP-1,2-dihexadecanoylglycerol + Glycerol 3-phosphate → CMP + H+ + Phosphatidylglycerophosphate (dihexadecanoyl, n-C16:0)  (cytosol)
   Genes: WP_075148653.1

36. Phosphatidylglycerol phosphate phosphatase (n-C16:0), EC 3.1.3.27
   H2O + Phosphatidylglycerophosphate (dihexadecanoyl, n-C16:0) → Phosphatidylglycerol (dihexadecanoyl, n-C16:0) + Phosphate  (cytosol)
   Genes: WP_075147875.1 or WP_075149163.1

37. Phosphatidylserine syntase (n-C16:0), EC 2.7.8.8
   CDP-1,2-dihexadecanoylglycerol + L-Serine → CMP + H+ + Phosphatidylserine (dihexadecanoyl, n-C16:0)  (cytosol)
   Genes: WP_075149679.1

38. Phosphatidylserine decarboxylase (n-C16:0), EC 4.1.1.65
   H+ + Phosphatidylserine (dihexadecanoyl, n-C16:0) → CO2 + Phosphatidylethanolamine (dihexadecanoyl, n-C16:0)  (cytosol)
   Genes: WP_075146968.1

39. Phosphatidate phosphatase (n-C16:0), EC 3.1.3.4
   H2O + 1,2-dihexadecanoyl-sn-glycerol 3-phosphate → 1,2-Diacyl-sn-glycerol (dihexadecanoyl, n-C16:0) + Phosphate  (cytosol)
   Genes: WP_075149163.1

40. Diacylglycerol kinase (n-C16:0), EC 2.7.1.107
   1,2-Diacyl-sn-glycerol (dihexadecanoyl, n-C16:0) + ATP → ADP + H+ + 1,2-dihexadecanoyl-sn-glycerol 3-phosphate  (cytosol)
   Genes: WP_075148702.1

41. Acyl-(acyl carrier protein):phosphate acyltransferase (C16:1)
   H+ + Cis-hexadec-9-enoyl-[acyl-carrier protein] (n-C16:1) + Phosphate → Acyl carrier protein + Hexadecanoyl-phosphate (n-C16:1)  (cytosol)
   Genes: WP_075149707.1 or (WP_004255952.1 and WP_075149707.1)

42. Acyl-phosphate:glycerol-3-phosphate acyltransferase (C16:1)
   Glycerol 3-phosphate + Hexadecanoyl-phosphate (n-C16:1) → 1-hexadec-9-enoyl-sn-glycerol 3-phosphate + H+ + Phosphate  (cytosol)
   Genes: WP_075148279.1

43. 1-hexadec-7-enoyl-sn-glycerol 3-phosphate O-acyltransferase (n-C16:1), EC 2.3.1.51
   1-hexadec-9-enoyl-sn-glycerol 3-phosphate + Cis-hexadec-9-enoyl-[acyl-carrier protein] (n-C16:1) → Acyl carrier protein + 1,2-dihexadec-9-enoyl-sn-glycerol 3-phosphate  (cytosol)
   Genes: WP_075147086.1

44. CDP-diacylglycerol synthetase (n-C16:1), EC 2.7.7.41
   CTP + H+ + 1,2-dihexadec-9-enoyl-sn-glycerol 3-phosphate → CDP-1,2-dihexadec-9-enoylglycerol + Diphosphate  (cytosol)
   Genes: WP_075148933.1

45. Phosphatidylglycerol synthase (n-C16:1), EC 2.7.8.5
   CDP-1,2-dihexadec-9-enoylglycerol + Glycerol 3-phosphate → CMP + H+ + Phosphatidylglycerophosphate (dihexadec-9-enoyl, n-C16:1)  (cytosol)
   Genes: WP_075148653.1

46. Phosphatidylglycerol phosphate phosphatase (n-C16:1), EC 3.1.3.27
   H2O + Phosphatidylglycerophosphate (dihexadec-9-enoyl, n-C16:1) → Phosphatidylglycerol (dihexadec-9-enoyl, n-C16:1) + Phosphate  (cytosol)
   Genes: WP_075147875.1 or WP_075149163.1

47. Phosphatidylserine syntase (n-C16:1), EC 2.7.8.8
   CDP-1,2-dihexadec-9-enoylglycerol + L-Serine → CMP + H+ + Phosphatidylserine (dihexadec-9-enoyl, n-C16:1)  (cytosol)
   Genes: WP_075149679.1

48. Phosphatidylserine decarboxylase (n-C16:1), EC 4.1.1.65
   H+ + Phosphatidylserine (dihexadec-9-enoyl, n-C16:1) → CO2 + Phosphatidylethanolamine (dihexadec-9enoyl, n-C16:1)  (cytosol)
   Genes: WP_075146968.1

49. Phosphatidate phosphatase (n-C16:1)
   H2O + 1,2-dihexadec-9-enoyl-sn-glycerol 3-phosphate → 1,2-Diacyl-sn-glycerol (dihexadec-9-enoyl, n-C16:1) + Phosphate  (cytosol)
   Genes: WP_075149163.1

50. Diacylglycerol kinase (n-C16:1)
   1,2-Diacyl-sn-glycerol (dihexadec-9-enoyl, n-C16:1) + ATP → ADP + H+ + 1,2-dihexadec-9-enoyl-sn-glycerol 3-phosphate  (cytosol)
   Genes: WP_075148702.1

51. Acyl-(acyl carrier protein):phosphate acyltransferase (C18:0)
   H+ + Octadecanoyl-ACP (n-C18:0ACP) + Phosphate → Acyl carrier protein + Octadecanoyl-phosphate (n-C18:0)  (cytosol)
   Genes: WP_075149707.1 or (WP_004255952.1 and WP_075149707.1)

52. Acyl-phosphate:glycerol-3-phosphate acyltransferase (C18:0)
   Glycerol 3-phosphate + Octadecanoyl-phosphate (n-C18:0) → 1-octadecanoyl-sn-glycerol 3-phosphate + H+ + Phosphate  (cytosol)
   Genes: WP_075148279.1

53. 1-octadecanoyl-sn-glycerol 3-phosphate O-acyltransferase (n-C18:0), EC 2.3.1.51
   1-octadecanoyl-sn-glycerol 3-phosphate + Octadecanoyl-ACP (n-C18:0ACP) → Acyl carrier protein + 1,2-dioctadecanoyl-sn-glycerol 3-phosphate  (cytosol)
   Genes: WP_075147086.1

54. CDP-diacylglycerol synthetase (n-C18:0), EC 2.7.7.41
   CTP + H+ + 1,2-dioctadecanoyl-sn-glycerol 3-phosphate → CDP-1,2-dioctadecanoylglycerol + Diphosphate  (cytosol)
   Genes: WP_075148933.1

55. Phosphatidylglycerol synthase (n-C18:0), EC 2.7.8.5
   CDP-1,2-dioctadecanoylglycerol + Glycerol 3-phosphate → CMP + H+ + Phosphatidylglycerophosphate (dioctadecanoyl, n-C18:0)  (cytosol)
   Genes: WP_075148653.1

56. Phosphatidylglycerol phosphate phosphatase (n-C18:0), EC 3.1.3.27
   H2O + Phosphatidylglycerophosphate (dioctadecanoyl, n-C18:0) → Phosphatidylglycerol (dioctadecanoyl, n-C18:0) + Phosphate  (cytosol)
   Genes: WP_075147875.1 or WP_075149163.1

57. Phosphatidylserine syntase (n-C18:0), EC 2.7.8.8
   CDP-1,2-dioctadecanoylglycerol + L-Serine → CMP + H+ + Phosphatidylserine (dioctadecanoyl, n-C18:0)  (cytosol)
   Genes: WP_075149679.1

58. Phosphatidylserine decarboxylase (n-C18:0), EC 4.1.1.65
   H+ + Phosphatidylserine (dioctadecanoyl, n-C18:0) → CO2 + Phosphatidylethanolamine (dioctadecanoyl, n-C18:0)  (cytosol)
   Genes: WP_075146968.1

59. Phosphatidate phosphatase (n-C18:0)
   H2O + 1,2-dioctadecanoyl-sn-glycerol 3-phosphate → 1,2-Diacyl-sn-glycerol (dioctadecanoyl, n-C18:0) + Phosphate  (cytosol)
   Genes: WP_075149163.1

60. Diacylglycerol kinase (n-C18:0)
   1,2-Diacyl-sn-glycerol (dioctadecanoyl, n-C18:0) + ATP → ADP + H+ + 1,2-dioctadecanoyl-sn-glycerol 3-phosphate  (cytosol)
   Genes: WP_075148702.1

61. Acyl-(acyl carrier protein):phosphate acyltransferase (C18:1)
   H+ + Cis-octadec-11-enoyl-[acyl-carrier protein] (n-C18:1) + Phosphate → Acyl carrier protein + Octadecanoyl-phosphate (n-C18:1)  (cytosol)
   Genes: WP_075149707.1 or (WP_004255952.1 and WP_075149707.1)

62. Acyl-phosphate:glycerol-3-phosphate acyltransferase (C18:1)
   Glycerol 3-phosphate + Octadecanoyl-phosphate (n-C18:1) → 1-octadec-11-enoyl-sn-glycerol 3-phosphate + H+ + Phosphate  (cytosol)
   Genes: WP_075148279.1

63. 1-octadec-7-enoyl-sn-glycerol 3-phosphate O-acyltransferase (n-C18:1), EC 2.3.1.51
   1-octadec-11-enoyl-sn-glycerol 3-phosphate + Cis-octadec-11-enoyl-[acyl-carrier protein] (n-C18:1) → Acyl carrier protein + 1,2-dioctadec-11-enoyl-sn-glycerol 3-phosphate  (cytosol)
   Genes: WP_075147086.1

64. CDP-diacylglycerol synthetase (n-C18:1), EC 2.7.7.41
   CTP + H+ + 1,2-dioctadec-11-enoyl-sn-glycerol 3-phosphate → CDP-1,2-dioctadec-11-enoylglycerol + Diphosphate  (cytosol)
   Genes: WP_075148933.1

65. Phosphatidylglycerol synthase (n-C18:1), EC 2.7.8.5
   CDP-1,2-dioctadec-11-enoylglycerol + Glycerol 3-phosphate → CMP + H+ + Phosphatidylglycerophosphate (dioctadec-11-enoyl, n-C18:1)  (cytosol)
   Genes: WP_075148653.1

66. Phosphatidylglycerol phosphate phosphatase (n-C18:1), EC 3.1.3.27
   H2O + Phosphatidylglycerophosphate (dioctadec-11-enoyl, n-C18:1) → Phosphatidylglycerol (dioctadec-11-enoyl, n-C18:1) + Phosphate  (cytosol)
   Genes: WP_075147875.1 or WP_075149163.1

67. Phosphatidylserine syntase (n-C18:1), EC 2.7.8.8
   CDP-1,2-dioctadec-11-enoylglycerol + L-Serine → CMP + H+ + Phosphatidylserine (dioctadec-11-enoyl, n-C18:1)  (cytosol)
   Genes: WP_075149679.1

68. Phosphatidylserine decarboxylase (n-C18:1), EC 4.1.1.65
   H+ + Phosphatidylserine (dioctadec-11-enoyl, n-C18:1) → CO2 + Phosphatidylethanolamine (dioctadec-11-enoyl, n-C18:1)  (cytosol)
   Genes: WP_075146968.1

69. Phosphatidate phosphatase (n-C18:1)
   H2O + 1,2-dioctadec-11-enoyl-sn-glycerol 3-phosphate → 1,2-Diacyl-sn-glycerol (dioctadec-11-enoyl, n-C18:1) + Phosphate  (cytosol)
   Genes: WP_075149163.1

70. Diacylglycerol kinase (n-C18:1)
   1,2-Diacyl-sn-glycerol (dioctadec-11-enoyl, n-C18:1) + ATP → ADP + H+ + 1,2-dioctadec-11-enoyl-sn-glycerol 3-phosphate  (cytosol)
   Genes: WP_075148702.1

71. Glycerophosphodiester phosphodiesterase (Glycerophosphoethanolamine), EC 3.1.4.46
   Sn-Glycero-3-phosphoethanolamine + H2O → Ethanolamine + Glycerol 3-phosphate + H+  (cytosol)
   Genes: WP_075149105.1

72. Glycerol-3-phosphate dehydrogenase (NAD), EC 1.1.1.94
   Glycerol 3-phosphate + NAD+ ⇌ Dihydroxyacetone phosphate + H+ + NADH  (cytosol)
   Genes: WP_075149111.1 or WP_075149370.1

73. Glycerol-3-phosphate dehydrogenase (NADP), EC 1.1.1.94
   Dihydroxyacetone phosphate + H+ + NADPH → Glycerol 3-phosphate + NADP+  (cytosol)
   Genes: WP_075149370.1

74. Glycerophosphodiester phosphodiesterase (Glycerophosphoglycerol), EC 3.1.4.46
   Glycerophosphoglycerol + H2O → Glycerol + Glycerol 3-phosphate + H+  (cytosol)
   Genes: WP_075149105.1

75. Lysophospholipase L2 (2-acylglycerophosphotidate, n-C12:0), EC 3.1.1.5
   2-dodecanoyl-sn-glycerol 3-phosphate + H2O → Dodecanoate (n-C12:0) + Glycerol 3-phosphate + 2 H+  (cytosol)

76. 2-acyl-glycerophospho-ethanolamine acyltransferase (n-C12:0)
   2-Acyl-sn-glycero-3-phosphoethanolamine (n-C12:0) + ATP + Dodecanoate (n-C12:0) → AMP + Phosphatidylethanolamine (didodecanoyl, n-C12:0) + Diphosphate  (cytosol)
   Genes: WP_075146684.1 or WP_075147526.1

77. 2-acyl-glycerophospho-glycerol acyltransferase (n-C12:0)
   2-Acyl-sn-glycero-3-phosphoglycerol (n-C12:0) + ATP + Dodecanoate (n-C12:0) → AMP + Phosphatidylglycerol (didodecanoyl, n-C12:0) + Diphosphate  (cytosol)
   Genes: WP_075146684.1 or WP_075147526.1

78. Lysophospholipase L2 (2-acylglycerophosphotidate, n-C14:0), EC 3.1.1.5
   2-tetradecanoyl-sn-glycerol 3-phosphate + H2O → Glycerol 3-phosphate + 2 H+ + Tetradecanoate (n-C14:0)  (cytosol)

79. 2-acyl-glycerophospho-ethanolamine acyltransferase (n-C14:0)
   2-Acyl-sn-glycero-3-phosphoethanolamine (n-C14:0) + ATP + Tetradecanoate (n-C14:0) → AMP + Phosphatidylethanolamine (ditetradecanoyl, n-C14:0) + Diphosphate  (cytosol)
   Genes: WP_075146684.1 or WP_075147526.1

80. 2-acyl-glycerophospho-glycerol acyltransferase (n-C14:0)
   2-Acyl-sn-glycero-3-phosphoglycerol (n-C14:0) + ATP + Tetradecanoate (n-C14:0) → AMP + Phosphatidylglycerol (ditetradecanoyl, n-C14:0) + Diphosphate  (cytosol)
   Genes: WP_075146684.1 or WP_075147526.1

81. Lysophospholipase L2 (2-acylglycerophosphotidate, n-C14:1), EC 3.1.1.5
   2-tetradec-7-enoyl-sn-glycerol 3-phosphate + H2O → Glycerol 3-phosphate + 2 H+ + Tetradecenoate (n-C14:1)  (cytosol)

82. 2-acyl-glycerophospho-ethanolamine acyltransferase (n-C14:1)
   2-Acyl-sn-glycero-3-phosphoethanolamine (n-C14:1) + ATP + Tetradecenoate (n-C14:1) → AMP + Phosphatidylethanolamine (ditetradec-7-enoyl, n-C14:1) + Diphosphate  (cytosol)
   Genes: WP_075146684.1 or WP_075147526.1

83. 2-acyl-glycerophospho-glycerol acyltransferase (n-C14:1)
   2-Acyl-sn-glycero-3-phosphoglycerol (n-C14:1) + ATP + Tetradecenoate (n-C14:1) → AMP + Phosphatidylglycerol (ditetradec-7-enoyl, n-C14:1) + Diphosphate  (cytosol)
   Genes: WP_075146684.1 or WP_075147526.1

84. Lysophospholipase L2 (2-acylglycerophosphotidate, n-C16:0), EC 3.1.1.5
   2-hexadecanoyl-sn-glycerol 3-phosphate + H2O → Glycerol 3-phosphate + 2 H+ + Hexadecanoate (n-C16:0)  (cytosol)

85. 2-acyl-glycerophospho-ethanolamine acyltransferase (n-C16:0), EC 2.3.1.40
   2-Acyl-sn-glycero-3-phosphoethanolamine (n-C16:0) + ATP + Hexadecanoate (n-C16:0) → AMP + Phosphatidylethanolamine (dihexadecanoyl, n-C16:0) + Diphosphate  (cytosol)
   Genes: WP_075146684.1 or WP_075147526.1

86. 2-acyl-glycerophospho-glycerol acyltransferase (n-C16:0)
   2-Acyl-sn-glycero-3-phosphoglycerol (n-C16:0) + ATP + Hexadecanoate (n-C16:0) → AMP + Phosphatidylglycerol (dihexadecanoyl, n-C16:0) + Diphosphate  (cytosol)
   Genes: WP_075146684.1 or WP_075147526.1

87. Lysophospholipase L2 (2-acylglycerophosphotidate, n-C16:1)
   2-hexadec-9-enoyl-sn-glycerol 3-phosphate + H2O → Glycerol 3-phosphate + 2 H+ + Hexadecenoate (n-C16:1)  (cytosol)

88. 2-acyl-glycerophospho-ethanolamine acyltransferase (n-C16:1)
   2-Acyl-sn-glycero-3-phosphoethanolamine (n-C16:1) + ATP + Hexadecenoate (n-C16:1) → AMP + Phosphatidylethanolamine (dihexadec-9enoyl, n-C16:1) + Diphosphate  (cytosol)
   Genes: WP_075146684.1 or WP_075147526.1

89. 2-acyl-glycerophospho-glycerol acyltransferase (n-C16:1)
   2-Acyl-sn-glycero-3-phosphoglycerol (n-C16:1) + ATP + Hexadecenoate (n-C16:1) → AMP + Phosphatidylglycerol (dihexadec-9-enoyl, n-C16:1) + Diphosphate  (cytosol)
   Genes: WP_075146684.1 or WP_075147526.1

90. Lysophospholipase L2 (2-acylglycerophosphotidate, n-C18:0), EC 3.1.1.5
   2-octadecanoyl-sn-glycerol 3-phosphate + H2O → Glycerol 3-phosphate + 2 H+ + Octadecanoate (n-C18:0)  (cytosol)

91. 2-acyl-glycerophospho-ethanolamine acyltransferase (n-C18:0), EC 2.3.1.40
   2-Acyl-sn-glycero-3-phosphoethanolamine (n-C18:0) + ATP + Octadecanoate (n-C18:0) → AMP + Phosphatidylethanolamine (dioctadecanoyl, n-C18:0) + Diphosphate  (cytosol)
   Genes: WP_075146684.1 or WP_075147526.1

92. 2-acyl-glycerophospho-glycerol acyltransferase (n-C18:0)
   2-Acyl-sn-glycero-3-phosphoglycerol (n-C18:0) + ATP + Octadecanoate (n-C18:0) → AMP + Phosphatidylglycerol (dioctadecanoyl, n-C18:0) + Diphosphate  (cytosol)
   Genes: WP_075146684.1 or WP_075147526.1

93. Lysophospholipase L2 (2-acylglycerophosphotidate, n-C18:1)
   2-octadec-11-enoyl-sn-glycerol 3-phosphate + H2O → Glycerol 3-phosphate + 2 H+ + Octadecenoate (n-C18:1)  (cytosol)